CMP-N-acetylneuraminate biosynthesis II (bacteria) in Chrysoparadoxa australica
Subsystem of phaeogem Chrysoparadoxa australica, a genome-scale metabolic model of Chrysoparadoxa australica. It holds 3 reactions and 6 genes.

1. phosphoenolpyruvate:N-acetyl-D-mannosamine C-(1-carboxyvinyl)transferase (phosphate-hydrolysing, 2-carboxy-2-oxoethyl-forming)
   phosphoenolpyruvate + N-Acetyl-D-mannosamine + H2O => N-acetyl-β-neuraminate + phosphate  (cytosol)
   Genes: C_australica_Contig_5341_2_1 and C_australica_Contig_2335_1_1

2. CTP:N-acylneuraminate cytidylyltransferase
   N-acetyl-β-neuraminate + CTP => CMP-N-acetyl-β-neuraminate + diphosphate  (cytosol)
   Genes: (C_australica_Contig_9928_1_1) or (C_australica_Contig_5341_2_1 and C_australica_Contig_2335_1_1) or (C_australica_Contig_20737_1_1)

3. RXN-9987
   UDP-N-acetyl-α-D-glucosamine + H2O => N-acetyl-α-D-mannosamine + UDP + H+  (cytosol)
   Genes: (C_australica_Contig_2041_3_1) or (C_australica_Contig_4008_1_1) or (C_australica_Contig_2041_3_1 and C_australica_Contig_4008_1_1)